DTTP biosynthesis in Anoxybacteroides amylolyticum

Class: Pyrimidine metabolism. Proteins placed by automatic annotation (unreviewed entries).

Member: thymidylate synthase (EC 2.1.1.45). Genes: thyA (GFC30_2088, A0A160F4Z0)
  dUMP + (6R)-5,10-methylene-5,6,7,8-tetrahydrofolate = 7,8-dihydrofolate + dTMP [RHEA:12104]
